Pathway: Biotin metabolism - Sphingomonas sediminicola
KEGG pathway ssed00780
Organism: Sphingomonas sediminicola (Prokaryotes > Bacteria > Alphaproteobacteria > Sphingomonas)
Derived from the reference map by orthology, which does not show that the pathway is active here.
Class: Metabolism > Metabolism of cofactors and vitamins

Pimeloyl-ACP biosynthesis, BioC-BioH pathway, malonyl-ACP => pimeloyl-ACP (module M00572, partly present)
1) Malonyl-[acyl-carrier protein] => Malonyl-[acp] methyl ester. Reaction R09543. No gene is listed for this step.
2) Malonyl-[acp] methyl ester => 3-Ketoglutaryl-[acp] methyl ester. Malonyl-[acp] methyl ester + Malonyl-[acyl-carrier protein] <=> 3-Ketoglutaryl-[acp] methyl ester + CO2 + Acyl-carrier protein (R10115, EC 2.3.1.179). Catalysed by 3-oxoacyl-[acyl-carrier-protein] synthase II: fabF (H9L14_08275).
3) 3-Ketoglutaryl-[acp] methyl ester => 3-Hydroxyglutaryl-[acp] methyl ester. 3-Ketoglutaryl-[acp] methyl ester + NADPH + H+ <=> 3-Hydroxyglutaryl-[acp] methyl ester + NADP+ (R10116, EC 1.1.1.100). Catalysed by 3-oxoacyl-[acyl-carrier protein] reductase: fabG (H9L14_08880), H9L14_11165.
4) 3-Hydroxyglutaryl-[acp] methyl ester => Enoylglutaryl-[acp] methyl ester. 3-Hydroxyglutaryl-[acp] methyl ester <=> Enoylglutaryl-[acp] methyl ester + H2O (R10117, EC 4.2.1.59). Catalysed by 3-hydroxyacyl-[acyl-carrier-protein] dehydratase: fabZ (H9L14_06150).
5) Enoylglutaryl-[acp] methyl ester => Glutaryl-[acp] methyl ester. Enoylglutaryl-[acp] methyl ester + NADPH + H+ <=> Glutaryl-[acp] methyl ester + NADP+ (R10118, EC 1.3.1.10). Catalysed by enoyl-[acyl-carrier protein] reductase I: fabI (H9L14_01765).
6) Glutaryl-[acp] methyl ester => 3-Ketopimeloyl-[acp] methyl ester. Glutaryl-[acp] methyl ester + Malonyl-[acyl-carrier protein] <=> 3-Ketopimeloyl-[acp] methyl ester + CO2 + Acyl-carrier protein (R10119, EC 2.3.1.179). Catalysed by 3-oxoacyl-[acyl-carrier-protein] synthase II: fabF.
7) 3-Ketopimeloyl-[acp] methyl ester => 3-Hydroxypimeloyl-[acp] methyl ester. 3-Ketopimeloyl-[acp] methyl ester + NADPH + H+ <=> 3-Hydroxypimeloyl-[acp] methyl ester + NADP+ (R10120, EC 1.1.1.100). Catalysed by 3-oxoacyl-[acyl-carrier protein] reductase: fabG, H9L14_11165.
8) 3-Hydroxypimeloyl-[acp] methyl ester => Enoylpimeloyl-[acp] methyl ester. 3-Hydroxypimeloyl-[acp] methyl ester <=> Enoylpimeloyl-[acp] methyl ester + H2O (R10121, EC 4.2.1.59). Catalysed by 3-hydroxyacyl-[acyl-carrier-protein] dehydratase: fabZ.
9) Enoylpimeloyl-[acp] methyl ester => Pimeloyl-[acyl-carrier protein] methyl ester. Enoylpimeloyl-[acp] methyl ester + NADPH + H+ <=> Pimeloyl-[acyl-carrier protein] methyl ester + NADP+ (R10122, EC 1.3.1.10). Catalysed by enoyl-[acyl-carrier protein] reductase I: fabI.
10) Pimeloyl-[acyl-carrier protein] methyl ester => Pimeloyl-[acyl-carrier protein]. Reaction R09725. No gene is listed for this step.

Further reactions
* Pimeloyl-[acyl-carrier protein] => 8-Amino-7-oxononanoate. Pimeloyl-[acyl-carrier protein] + L-Alanine <=> 8-Amino-7-oxononanoate + Acyl-carrier protein + CO2 (R10124, EC 2.3.1.47). Catalysed by 8-amino-7-oxononanoate synthase: H9L14_01855.
* Pimeloyl-CoA => 8-Amino-7-oxononanoate. Pimeloyl-CoA + L-Alanine <=> 8-Amino-7-oxononanoate + CoA + CO2 (R03210, EC 2.3.1.47). Catalysed by 8-amino-7-oxononanoate synthase: H9L14_01855.
* Biotin => Biotinyl-5'-AMP. ATP + Biotin <=> Diphosphate + Biotinyl-5'-AMP (R01074, EC 6.3.4.15). Catalysed by BirA family transcriptional regulator, biotin operon repressor / biotin---[acetyl-CoA-carboxylase] ligase: H9L14_07310.
* Biotinyl-5'-AMP => Holo-[carboxylase]. Biotinyl-5'-AMP + Apo-[carboxylase] <=> AMP + Holo-[carboxylase] (R05145, EC 6.3.4.15). Catalysed by BirA family transcriptional regulator, biotin operon repressor / biotin---[acetyl-CoA-carboxylase] ligase: H9L14_07310.
